# Protein processing in endoplasmic reticulum - Aspergillus fischeri
KEGG pathway nfi04141
Organism: Aspergillus fischeri (Eukaryotes > Fungi > Ascomycetes > Eurotiomycetes)
Projected from a reference pathway through KEGG orthologs, so not all of it need apply to this organism.
Class: Genetic Information Processing > Folding, sorting and degradation

The endoplasmic reticulum (ER) is a subcellular organelle where proteins are folded with the help of lumenal chaperones. Newly synthesized peptides enter the ER via the sec61 pore and are glycosylated. Correctly folded proteins are packaged into transport vesicles that shuttle them to the Golgi complex. Misfolded proteins are retained within the ER lumen in complex with molecular chaperones. Proteins that are terminally misfolded bind to BiP and are directed toward degradation through the proteasome in a process called ER-associated degradation (ERAD). Accumulation of misfolded proteins in the ER causes ER stress and activates a signaling pathway called the unfolded protein response (UPR). In certain severe situations, however, the protective mechanisms activated by the UPR are not sufficient to restore normal ER function and cells die by apoptosis.

Genes
- NFIA_079170: protein transport protein Sec61 alpha subunit, putative [K10956]
- NFIA_019850: translocon protein Sec61beta, putative [K09481]
- NFIA_070350: protein translocase, putative [K07342]
- NFIA_087720: translocation protein Sec62, putative [K12275]
- NFIA_010480: protein translocation complex componenet (Npl1), putative [K09540]
- NFIA_082510: oligosaccharyl transferase subunit (alpha), putative [K12666]
- NFIA_107510: oligosaccharyltransferase subunit ribophorin II, putative [K12667]
- NFIA_020860: oligosaccharyl transferase subunit Dad1, putative [K12668]
- NFIA_083070: oligosaccharyl transferase subunit (gamma), putative [K12669]
- NFIA_078330: oligosaccharyl transferase subunit (beta), putative [K12670]
- NFIA_056940: conserved hypothetical protein [K00730]
- NFIA_097170: oligosaccharyl transferase subunit (Stt3), putative [K07151; EC 2.4.99.18]
- NFIA_050730: mannosyl-oligosaccharide glucosidase, putative [K01228; EC 3.2.1.106]
- NFIA_010360: Hsp70 family chaperone Lhs1/Orp150, putative [K09486]
- NFIA_081390: ER Hsp70 chaperone BiP, putative [K09490; EC 5.6.1.10]
- NFIA_071790: DnaJ domain protein [K09523]

Compounds on the reference map, across all species
Calcium cation; (Glc)3 (GlcNAc)2 (Man)9 (Asn)1; (Glc)1 (GlcNAc)2 (Man)9 (Asn)1; (GlcNAc)2 (Man)9 (Asn)1; (GlcNAc)2 (Man)5 (Asn)1; (GlcNAc)2 (Man)8 (Asn)1

Related pathways
- N-Glycan biosynthesis; Proteasome; Protein export
